Pseudomonas nitroreducens OT171

Carbohydrate-active enzymes of this genome, by CAZy family (locus or protein name [GenBank protein]).
Taxonomy ID: 46680
Lineage: cellular organisms; Bacteria; Pseudomonadati; Pseudomonadota; Gammaproteobacteria; Pseudomonadales; Pseudomonadaceae; Pseudomonas; Pseudomonas aeruginosa group; /multiresinivorans group; Pseudomonas nitroreducens
Glycoside Hydrolases (GH) in 29 proteins; GlycosylTransferases (GT) in 44 proteins; Polysaccharide Lyases (PL) in 4 proteins; Carbohydrate Esterases (CE) in 2 proteins; Carbohydrate-Binding Modules (CBM) in 5 proteins

GH3 (3): NMD13_20295 (BglX) [XEI54182.1]; NMD13_22525 [XEI50273.1]; NMD13_19480 (NagZ) [XEI49700.1]
GH15 (1): NMD13_17660 [XEI49356.1]
GH17 (1): NMD13_08445 [XEI52932.1]
GH19 (2): NMD13_02885 [XEI51898.1]; NMD13_17505 [XEI49328.1]
GH23 (4): NMD13_21845 (MltF) [XEI50145.1]; NMD13_19560 [XEI49716.1]; NMD13_19040 [XEI49618.1]; NMD13_14130 [XEI54010.1]
GH23+CBM50+CBM50+CBM50 (1): NMD13_11445 [XEI53493.1]
GH39 (1): NMD13_26705 [XEI51056.1]
GH50 (1): NMD13_07345 [XEI52727.1]
GH73 (1): NMD13_09160 (FlgJ) [XEI53066.1]
GH102 (1): NMD13_11695 [XEI53542.1]
GH103 (4): NMD13_05435 (MltB) [XEI52364.1]; NMD13_03610 (MltB) [XEI54063.1]; NMD13_03665 [XEI52037.1]; NMD13_09700 [XEI54115.1]
GH186 (1): NMD13_25720 [XEI54218.1]
GHnc (7): NMD13_18125 [XEI49444.1]; NMD13_28405 (fragment) [XEI54525.1]; NMD13_01265 [XEI51587.1]; NMD13_16665 [XEI49167.1]; NMD13_26380 [XEI50994.1]; NMD13_19295 (MltG) [XEI49666.1]; NMD13_03615 [XEI52027.1]
GT1 (2): NMD13_14505 [XEI48765.1]; NMD13_14475 [XEI48759.1]
GT2 (10): NMD13_24175 [XEI50578.1]; NMD13_16305 [XEI49100.1]; NMD13_25715 (MdoH) [XEI50873.1]; NMD13_22465 (Alg8) [XEI54196.1]; NMD13_26730 [XEI51061.1]; NMD13_26080 [XEI50938.1]; NMD13_00980 [XEI51536.1]; NMD13_26715 [XEI51058.1]; NMD13_05015 (ArnC) [XEI52285.1]; NMD13_25320 [XEI50795.1]
GT2+GH17 (1): NMD13_21355 [XEI50050.1]
GT2+GT2 (1): NMD13_26115 [XEI50945.1]
GT4 (12): NMD13_00400 [XEI51423.1]; NMD13_22820 [XEI50327.1]; NMD13_26710 [XEI51057.1]; NMD13_26700 [XEI51055.1]; NMD13_25350 [XEI50801.1]; NMD13_25380 [XEI50807.1]; NMD13_00485 [XEI51439.1]; NMD13_08625 [XEI52968.1]; NMD13_00480 [XEI51438.1]; NMD13_00475 [XEI54242.1]; NMD13_00405 [XEI51424.1]; NMD13_21400 [XEI50059.1]
GT9 (2): NMD13_25390 (WaaF) [XEI50809.1]; NMD13_25385 (WaaC) [XEI50808.1]
GT19 (1): NMD13_21235 (LpxB) [XEI50026.1]
GT20 (1): NMD13_17655 (OtsA) [XEI49355.1]
GT28 (1): NMD13_05600 (MurG) [XEI52395.1]
GT30 (1): NMD13_25250 (WaaA) [XEI50781.1]
GT51 (3): NMD13_01905 (MtgA) [XEI51709.1]; NMD13_23710 (MrcB) [XEI50490.1]; NMD13_25545 [XEI50840.1]
GT73 (1): NMD13_25330 [XEI50797.1]
GT83 (2): NMD13_19255 [XEI49658.1]; NMD13_05000 (ArnT) [XEI52282.1]
GT104 (1): NMD13_18970 (EarP) [XEI49606.1]
GT119 (2): NMD13_03605 (RodA) [XEI54062.1]; NMD13_05595 (FtsW) [XEI52394.1]
GTnc (3): NMD13_04920 [XEI52268.1]; NMD13_00430 [XEI51429.1]; NMD13_25325 [XEI50796.1]
PL5 (1): NMD13_22495 [XEI54198.1]
PL7 (3): NMD13_14535 [XEI48771.1]; NMD13_09695 [XEI53167.1]; NMD13_11305 [XEI53469.1]
CE4 (1): NMD13_18650 (PuuE) [XEI49548.1]
CE11 (1): NMD13_05630 (LpxC) [XEI52401.1]
CBM50 (4): NMD13_25065 (AmiB) [XEI50745.1]; NMD13_00150 [XEI51375.1]; NMD13_01770 (LysM) [XEI51682.1]; NMD13_21140 [XEI54189.1]